Organism: Solanum tuberosum
Source: MapMan bin assignment (PLAZA 5.0)

Genes assigned to this bin (2):
- LOC102595853 (UPF0496 protein At4g34320-like)
- LOC102588099 (UPF0496 protein 1-like)

MapMan bin: Cytoskeleton organisation > cytoskeleton-plasma membrane-cell wall interface > integrin-like protein (AT14a)
Identifier: 20.6.1
Parent bin: Cytoskeleton organisation > cytoskeleton-plasma membrane-cell wall interface
